Arginine and proline metabolism in Clostridium ihumii AP5
Subsystem of AGORA2 Clostridium ihumii AP5, a genome-scale metabolic model of Clostridium ihumii AP5, version 2.01. It holds 13 reactions and 20 genes.

reaction | equation | compartment | EC | gene rule | PMID
5APTLPO: 5-Aminopentanoate:lipoate oxidoreductase (cyclizing) | 5-Aminopentanoate + Lipoate ⇌ dihydrolipoate + H+ + D-proline | cytosol | 1.4.1.12, 1.21.4.1 | BN346_RS21270 or (BN346_RS19005 or BN346_RS19030 or BN346_RS19010) or (BN346_RS19005 or BN346_RS19030 or BN346_RS19010) | -
PROLR: proline racemase | L-proline ⇌ D-proline | cytosol | 5.1.1.4 | BN346_RS19000 | -
5DOAN: 5-deoxyadenosine nuclosidase | 5-Deoxyadenosine + H2O → 5-deoxyribose + Adenine | cytosol | - | - | -
ARGDA: Arginine deiminase | L-arginine + H2O → L-citrulline + Ammonium | cytosol | 3.5.3.6 | BN346_RS03835 | -
ARGDC: arginine decarboxylase | L-arginine + H+ → agmatinium(2+) + CO2 | cytosol | 4.1.1.19 | BN346_RS17125 | -
CBMKr: Carbamate kinase | ATP + CO2 + Ammonium ⇌ ADP + Carbamoyl phosphate + 2 H+ | cytosol | 2.7.2.2 | BN346_RS03825 | -
EHGLAT: L-Erythro-4-Hydroxyglutamate:2-Oxoglutarate Aminotransferase | 2-Oxoglutarate + erythro-4-hydroxy-L-glutamate(1-) → 4-hydroxy-2-oxoglutarate(2-) + L-glutamate | cytosol | 2.6.1.1 | BN346_RS15545 or BN346_RS01625 or BN346_RS11875 or BN346_RS09475 | -
MTAN: methylthioadenosine nucleosidase | 5-Methylthioadenosine + H2O → 5-Methylthio-D-ribose + Adenine | cytosol | 3.2.2.16 | (BN346_RS12385 or BN346_RS13885 or BN346_RS13350 or BN346_RS02325) and (BN346_RS02325 or BN346_RS13350 or BN346_RS12385 or BN346_RS13885) | -
MTRK: 5-methylthioribose kinase | 5-Methylthio-D-ribose + ATP → 5-Methylthio-5-deoxy-D-ribose 1-phosphate + ADP + H+ | cytosol | 2.7.1.100 | BN346_RS09850 | -
MTRI: 5-Methylthioribose-1-Phosphate Isomerase | 5-Methylthio-5-deoxy-D-ribose 1-phosphate ⇌ 5-Methylthio-5-deoxy-D-ribulose 1-phosphate | cytosol | 5.3.1.23 | BN346_RS09855 | -
ORNCD: ornithine cyclodeaminase | Ornithine → Ammonium + L-proline | cytosol | 4.3.1.12 | BN346_RS17350 | -
P5CRyr: L-ProlineNADP+ 5-oxidoreductase | NADP+ + L-proline ⇌ 1-Pyrroline-5-carboxylate + 2 H+ + NADPH | cytosol | 1.5.1.2 | BN346_RS16590 | -
PRO1x: L-ProlineNAD+ 5-Oxidoreductase | NAD+ + L-proline → 1-Pyrroline-5-carboxylate + 2 H+ + NADH | cytosol | 1.5.1.2, 1.5.99.8 | BN346_RS16590 | -